Glyoxylate and dicarboxylate metabolism in Gehongia tenuis
Subsystem of 2763655.3 (emmamglass/ProbioticsAndWomensHealth), a genome-scale metabolic model of Gehongia tenuis. It holds 10 reactions and 16 genes.
The model file names no subsystems; reactions are grouped by the subsystem or pathway that their identifiers have in BiGG, VMH, KEGG or MetaCyc, so a group may be only a fragment of its pathway.
The model names genes by KEGG entries, such as suld:B5M07_11065. These are probably homologs, not this organism's own genes.

reaction | equation | compartment | EC | gene rule | PMID
Phosphoglycolate Phosphatase, Glyoxysomal | 2-Phosphoglycolate + H2O → Glycolate + Phosphate | cytosol | 3.1.3.18 | suld:B5M07_11065 or ess:ATZ33_09840 or psab:PSAB_17015 | -
Glycolate dehydrogenase (NAD) | NAD + Glycolate ⇌ NADH + Glyoxalate + H+ | cytosol | 1.1.1.26, 1.1.1.29, 1.1.99.14 | hor:Hore_21840 or cbol:CGC65_28295 or parc:CI960_05625 or hrr:HZS55_10680 or taf:THA_1150 | -
(S)-2-Hydroxy-Acid Oxidase | O2 + Glycolate → H2O2 + Glyoxalate | cytosol | 1.1.3.15 | bts:Btus_1991 | -
1,2-Ethanediol:Nad+ Oxidoreductase | 1,2-Ethanediol + NAD ⇌ Glycolaldehyde + NADH + H+ | cytosol | 1.1.1.77 | bprs:CK3_09620 | -
(R)-Glycerate:NADP+ oxidoreductase | NADP + Glycerate ⇌ Tartronate semialdehyde + NADPH + H+ | cytosol | 1.1.1.60 | mas:Mahau_0477 | -
2-Hydroxy-3-Oxopropionate Reductase | NAD + Glycerate ⇌ NADH + H+ + Tartronate semialdehyde | cytosol | 1.1.1.60 | mas:Mahau_0477 | -
Hydroxypyruvate Aldose-Ketose-Isomerase | Hydroxypyruvate ⇌ Tartronate semialdehyde | cytosol | 5.3.1.22 | prv:G7070_17340 | -
(3R)-3-Hydroxybutanoyl-CoA hydro-lyase | (R)-3-Hydroxybutanoyl-CoA ⇌ Crotonyl-CoA + H2O | cytosol | 4.2.1.55 | bhu:bhn_I0459 | -
Formyltetrahydrofolate Hydrolase | H2O + 10-Formyltetrahydrofolate ⇌ Formate + H+ + Tetrahydrofolate | cytosol | 3.5.1.10 | hwa:HQ_3129A | -
Nad+ Oxidoreductase | Formate + NAD → NADH + CO2 | cytosol | 1.17.1.9, 1.2.1.2 | tos:Theos_1375 or mca:MCA1393 | -